One subsystem of EMBL GEMs Bacillus litoralis C44, a genome-scale metabolic model of Bacillus litoralis C44: 7 reactions and 4 genes.
The model file names no subsystems; reactions are grouped by the subsystem or pathway that their identifiers have in BiGG, VMH, KEGG or MetaCyc, so a group may be only a fragment of its pathway.

reaction | equation | compartment | EC | gene rule | PMID
Allantoinase | Allantoin + H2O → Allantoate + H+ | cytosol | 3.5.2.5 | WP_066336767.1 | -
Nitrate reductase (Ubiquinol-8) | Ubiquinol-8 [cytosol] + Nitrate [periplasm] → Ubiquinone-8 [cytosol] + H2O [periplasm] + Nitrite [periplasm] | several | - | - | -
Nitrite Reductase (Ubiquinole-8, periplasm) | 3 Ubiquinol-8 [cytosol] + 2 H+ [periplasm] + Nitrite [periplasm] → 3 Ubiquinone-8 [cytosol] + 2 H2O [periplasm] + Ammonium [periplasm] | several | - | - | -
Nitrite Reductase (Menaquinole-8, periplasm) | 3 Menaquinol 8 [cytosol] + 2 H+ [periplasm] + Nitrite [periplasm] → 3 Menaquinone 8 [cytosol] + 2 H2O [periplasm] + Ammonium [periplasm] | several | - | - | -
Nitric oxide dioxygenase | Nicotinamide adenine dinucleotide - reduced + 2 Nitric oxide + 2 O2 → H+ + Nicotinamide adenine dinucleotide + 2 Nitrate | cytosol | 1.14.12.17 | WP_066328992.1 or WP_066337171.1 | -
Nitric oxide dioxygenase | Nicotinamide adenine dinucleotide phosphate - reduced + 2 Nitric oxide + 2 O2 → H+ + Nicotinamide adenine dinucleotide phosphate + 2 Nitrate | cytosol | 1.14.12.17 | WP_066328992.1 or WP_066337171.1 | -
Ureidoglycolate hydrolase | 2 H+ + H2O + (-)-Ureidoglycolate → CO2 + Glyoxylate + 2 Ammonium | cytosol | 3.5.3.19 | WP_066336792.1 | -

Genes: WP_066336767.1, WP_066328992.1, WP_066337171.1, WP_066336792.1

Subsystem: Nitrogen metabolism